L-valine biosynthesis in Deinococcus puniceus

Class: Amino-acid biosynthesis. Proteins placed by automatic annotation (unreviewed entries).

Sub-pathway: L-valine from pyruvate
Step 1 of 4: acetolactate synthase (EC 2.2.1.6). Genes: SU48_04795 (A0A172TCW3), SU48_04790 (A0A172TDA3)
  2 pyruvate + H(+) = (2S)-2-acetolactate + CO2 [RHEA:25249]
Step 2 of 4: ketol-acid reductoisomerase (NADP(+)) (EC 1.1.1.86); ketol-acid reductoisomerase [NAD(P)(+)] (EC 1.1.1.383). Genes: ilvC (SU48_04785, A0A172T8C0)
  (2R)-2,3-dihydroxy-3-methylbutanoate + NADP(+) = (2S)-2-acetolactate + NADPH + H(+) [RHEA:22068]
  (2R,3R)-2,3-dihydroxy-3-methylpentanoate + NADP(+) = (S)-2-ethyl-2-hydroxy-3-oxobutanoate + NADPH + H(+) [RHEA:13493]
Step 3 of 4: dihydroxy-acid dehydratase (EC 4.2.1.9). Genes: ilvD (SU48_06730, A0A172T9M8)
  (2R)-2,3-dihydroxy-3-methylbutanoate = 3-methyl-2-oxobutanoate + H2O [RHEA:24809]
  (2R,3R)-2,3-dihydroxy-3-methylpentanoate = (S)-3-methyl-2-oxopentanoate + H2O [RHEA:27694]
